EMBL GEMs Paenibacillus gorillae: Cysteine Metabolism
Organism: Paenibacillus gorillae
13 reactions and 20 genes.
The model file names no subsystems; reactions are grouped by the subsystem or pathway that their identifiers have in BiGG, VMH, KEGG or MetaCyc, so a group may be only a fragment of its pathway.

- Cys-Gly + H2O → L-Cysteine + Glycine in the cytosol. Alanyl aminopeptidase (cys-gly) (EC 3.4.13.18), encoded by WP_042164137.1 or WP_042164618.1 or WP_042167689.1 or WP_081735171.1.
- O-Acetyl-L-serine + Reduced thioredoxin + Thiosulfate ⇌ Acetate + L-Cysteine + H+ + Sulfite + Oxidized thioredoxin in the cytosol. Cysteine synthase  Thiosulfate (EC 2.5.1.47, 2.5.1.49, 4.2.99.8), encoded by WP_042171332.1.
- L-Cysteine + H2O → Hydrogen sulfide + Ammonium + Pyruvate in the cytosol. Cysteine Desulfhydrase (EC 4.4.1.8), encoded by WP_042165227.1.
- O-Acetyl-L-serine + Hydrogen sulfide → Acetate + L-Cysteine + H+ in the cytosol. Cysteine synthase (EC 2.5.1.65), encoded by WP_042160969.1 or WP_042163876.1 or WP_042163966.1 or WP_042165249.1.
- L-Cysteine → L-Alanine + Sulfur in the cytosol. Cysteine desulfurase, encoded by WP_042164618.1.
- 2-Oxoglutarate + L-Cysteine ⇌ L-Glutamate + Mercaptopyruvate in the cytosol. Cysteine transaminase (EC 2.6.1.3), encoded by WP_042163851.1.
- O-Acetyl-L-serine + Hydrogen sulfide → Acetate + L-Cysteine in the cytosol. Cysteine synthase (EC 2.5.1.47, 2.5.1.65), encoded by WP_042171332.1.
- ATP + GTP + H2O + Sulfate → Adenosine 5'-phosphosulfate + GDP + Phosphate + Diphosphate in the cytosol. Sulfate adenyltransferase (EC 2.7.7.4), encoded by WP_042171459.1 or (WP_042159241.1 and WP_063510410.1).
- Adenosine 5'-phosphosulfate + ATP → ADP + H+ + 3'-Phosphoadenylyl sulfate in the cytosol. Adenylyl-sulfate kinase (EC 2.7.1.25), encoded by WP_042167483.1 or WP_042168357.1.
- 3'-Phosphoadenylyl sulfate + Reduced thioredoxin → 2 H+ + Adenosine 3',5'-bisphosphate + Sulfite + Oxidized thioredoxin in the cytosol. Phosphoadenylyl-sulfate reductase (thioredoxin) (EC 1.8.4.8), encoded by WP_042162829.1 or WP_042171386.1.
- H2O + Adenosine 3',5'-bisphosphate → AMP + Phosphate in the cytosol. 3',5'-bisphosphate nucleotidase (EC 3.1.3.7), no gene assigned.
- Acetyl-CoA + L-Serine ⇌ O-Acetyl-L-serine + Coenzyme A in the cytosol. Serine O-acetyltransferase (EC 2.3.1.30), encoded by WP_042171490.1.
- O-Acetyl-L-serine + Thiosulfate → Acetate + S-Sulfo-L-cysteine in the cytosol. O-acetyl-L-serine sulfhydrylase (EC 2.5.1.47), encoded by WP_042160467.1 or WP_042165227.1 or WP_042171332.1.

Genes: WP_042167483.1, WP_042168357.1, WP_042171332.1, WP_042164137.1, WP_042164618.1, WP_042167689.1, WP_081735171.1, WP_042165227.1, WP_042160969.1, WP_042163876.1, WP_042163966.1, WP_042165249.1, WP_042163851.1, WP_042162829.1, WP_042171386.1, WP_042171459.1, WP_042159241.1, WP_063510410.1, WP_042171490.1, WP_042160467.1